Fatty acid beta-oxidation in Aeromicrobium camelliae

Class: Lipid metabolism. Proteins placed by automatic annotation (unreviewed entries).

Member: 3-hydroxyacyl-CoA dehydrogenase (EC 1.1.1.35). Genes: EHW97_03155 (A0A3N6YHK5)
  a (3S)-3-hydroxyacyl-CoA + NAD(+) = a 3-oxoacyl-CoA + NADH + H(+) [RHEA:22432]
